MapMan bin: Protein homeostasis > ubiquitin-proteasome system > ubiquitin-fold protein conjugation > ubiquitin conjugation (ubiquitylation) > ubiquitin-ligase E3 activities > RING-domain E3 ligase activities > RING-H2-class ligase activities > CTL-subclass ligase
Species: Petunia axillaris
Database: MapMan bin assignment (PLAZA 5.0)
Identifier: 19.2.2.1.4.3.3.3
Parent bin: Protein homeostasis > ubiquitin-proteasome system > ubiquitin-fold protein conjugation > ubiquitin conjugation (ubiquitylation) > ubiquitin-ligase E3 activities > RING-domain E3 ligase activities > RING-H2-class ligase activities

Genes assigned to this bin (18):
Peaxi162Scf00000g02711, Peaxi162Scf00029g02618, Peaxi162Scf00177g01120, Peaxi162Scf00179g00543, Peaxi162Scf00288g00818, Peaxi162Scf00334g00028, Peaxi162Scf00428g00418, Peaxi162Scf00450g00025, Peaxi162Scf00450g00026, Peaxi162Scf00450g00116, Peaxi162Scf00450g00123, Peaxi162Scf00459g00839, Peaxi162Scf00503g00314, Peaxi162Scf00564g00518, Peaxi162Scf00683g00346, Peaxi162Scf00915g00247, Peaxi162Scf01027g00023, Peaxi162Scf01127g00032
